MapMan bin: Cell wall organisation > hemicellulose > arabinogalactan > biosynthesis > beta-1,6-glucuronosyltransferase
Species: Selaginella moellendorffii
Database: MapMan bin assignment (PLAZA 5.0)
Identifier: 21.2.5.1.3
Parent bin: Cell wall organisation > hemicellulose > arabinogalactan > biosynthesis

Genes assigned to this bin (1):
- SMO351G0567
